# DNA damage response > nucleotide excision repair (NER) > transcription-coupled nucleotide excision repair (TC-NER) > deubiquitinase (UBP12-13)

Organism: Secale cereale
Source: MapMan bin assignment (PLAZA 5.0)

Genes assigned to this bin (4):
- GWHGASIY019611
- GWHGASIY025147
- GWHGASIY008270
- GWHGASIY016121

Identifier: 14.6.2.3
Parent bin: DNA damage response > nucleotide excision repair (NER) > transcription-coupled nucleotide excision repair (TC-NER)
